One subsystem of EMBL GEMs Vibrio mexicanus CAIM 1540, a genome-scale metabolic model of Vibrio mexicanus CAIM 1540: 12 reactions and 4 genes.
The model file names no subsystems; reactions are grouped by the subsystem or pathway that their identifiers have in BiGG, VMH, KEGG or MetaCyc, so a group may be only a fragment of its pathway.

1. Murein D,D-carboxypeptidase (murein5p3p) (periplasm), EC 3.4.16.4
   H2O + Two linked disacharide pentapeptide and tripeptide murein units (uncrosslinked, middle of chain) => D-Alanine + Two linked disacharide tetrapeptide and tripeptide murein units (uncrosslinked, middle of chain)  (periplasm)
   Genes: WP_047044992.1 or WP_047049849.1

2. Murein L,D-carboxypeptidase (murein4p3p) (periplasm), EC 3.4.17.13
   H2O + Two linked disacharide tetrapeptide and tripeptide murein units (uncrosslinked, middle of chain) => D-Alanine + Two linked disacharide tripeptide murein units (uncrosslinked, middle of chain)  (periplasm)

3. Murein polymerizing transglycosylase
   2 Undecaprenyl-diphospho-N-acetylmuramoyl-(N-acetylglucosamine)-L-ala-D-glu-meso-2,6-diaminopimeloyl-D-ala-D-ala [cytosol] => 2 H+ [cytosol] + 2 Undecaprenyl diphosphate [cytosol] + Two linked disacharide pentapeptide murein units (uncrosslinked, middle of chain) [periplasm]

4. Murein crosslinking transpeptidase 1A:(A2pm->D-ala) (periplasm)
   Two linked disacharide pentapeptide murein units (uncrosslinked, middle of chain) => D-Alanine + Two disacharide linked murein units, pentapeptide crosslinked tetrapeptide (A2pm->D-ala) (middle of chain)  (periplasm)
   Genes: WP_047044998.1 or WP_047048512.1

5. Murein D,D-carboxypeptidase (murein5px4p) (periplasm), EC 3.4.16.4
   H2O + Two disacharide linked murein units, pentapeptide crosslinked tetrapeptide (A2pm->D-ala) (middle of chain) => D-Alanine + Two disacharide linked murein units, tetrapeptide corsslinked tetrapeptide (A2pm->D-ala) (middle of chain)  (periplasm)
   Genes: WP_047044992.1 or WP_047049849.1

6. Murein L,D-carboxypeptidase (murein5px4p) (periplasm), EC 3.4.17.13
   H2O + Two disacharide linked murein units, pentapeptide crosslinked tetrapeptide (A2pm->D-ala) (middle of chain) => D-Alanyl-D-alanine + Two disacharide linked murein units, tripeptide crosslinked tetrapeptide (A2pm->D-ala) (middle of chain)  (periplasm)

7. Murein crosslinking transpeptidase 1B:(A2pm->A2pm) (periplasm)
   Two linked disacharide pentapeptide murein units (uncrosslinked, middle of chain) => D-Alanyl-D-alanine + Two disacharide linked murein units, pentapeptide corsslinked tripeptide (A2pm->A2pm) (middle of chain)  (periplasm)

8. Murein D,D-carboxypeptidase (murein5p5p) (periplasm), EC 3.4.16.4
   H2O + Two linked disacharide pentapeptide murein units (uncrosslinked, middle of chain) => D-Alanine + Two linked disacharide pentapeptide and tetrapeptide murein units (uncrosslinked, middle of chain)  (periplasm)
   Genes: WP_047044992.1 or WP_047049849.1

9. Murein D,D-carboxypeptidase (murein5p4p) (periplasm), EC 3.4.16.4
   H2O + Two linked disacharide pentapeptide and tetrapeptide murein units (uncrosslinked, middle of chain) => D-Alanine + Two linked disacharide tetrapeptide murein units (uncrosslinked, middle of chain)  (periplasm)
   Genes: WP_047044992.1 or WP_047049849.1

10. Murein polymerizing transglycosylase 2 (three linked units)
   Undecaprenyl-diphospho-N-acetylmuramoyl-(N-acetylglucosamine)-L-ala-D-glu-meso-2,6-diaminopimeloyl-D-ala-D-ala [cytosol] + Two linked disacharide pentapeptide murein units (uncrosslinked, middle of chain) [periplasm] => H+ [cytosol] + Undecaprenyl diphosphate [cytosol] + Three linked disacharide pentapeptide murein units (uncrosslinked, middle of chain) [periplasm]

11. Murein crosslinking transpeptidase 1A:(A2pm->D-ala) (periplasm)
   Three linked disacharide pentapeptide murein units (uncrosslinked, middle of chain) => 2 D-Alanine + Three disacharide linked murein units (pentapeptide crosslinked tetrapeptide (A2pm->D-ala) tetrapeptide corsslinked tetrapeptide (A2pm->D-ala)) (middle of chain)  (periplasm)
   Genes: WP_047044998.1 or WP_047048512.1

12. Murein D,D-carboxypeptidase (murein5px4px4p) (periplasm), EC 3.4.16.4
   H2O + Three disacharide linked murein units (pentapeptide crosslinked tetrapeptide (A2pm->D-ala) tetrapeptide corsslinked tetrapeptide (A2pm->D-ala)) (middle of chain) => D-Alanine + Three disacharide linked murein units (tetrapeptide crosslinked tetrapeptide (A2pm->D-ala) & tetrapeptide corsslinked tetrapeptide (A2pm->D-ala)) (middle of chain)  (periplasm)
   Genes: WP_047044992.1 or WP_047049849.1

Genes: WP_047044998.1, WP_047048512.1, WP_047044992.1, WP_047049849.1

Subsystem: Murein Biosynthesis